Pathway: Biotin metabolism - Staphylococcus nepalensis
KEGG pathway snl00780
Organism: Staphylococcus nepalensis (Prokaryotes > Bacteria > Bacilli > Staphylococcus)
Genes are placed on KEGG's reference pathway by orthology. The organism may not use every step.
Class: Metabolism > Metabolism of cofactors and vitamins

[Pimeloyl-ACP biosynthesis, BioC-BioH pathway, malonyl-ACP => pimeloyl-ACP (module M00572, partly present)]
1. Malonyl-[acyl-carrier protein] => Malonyl-[acp] methyl ester. Reaction R09543. No gene is listed for this step.
2. Malonyl-[acp] methyl ester => 3-Ketoglutaryl-[acp] methyl ester. Malonyl-[acp] methyl ester + Malonyl-[acyl-carrier protein] <=> 3-Ketoglutaryl-[acp] methyl ester + CO2 + Acyl-carrier protein (R10115, EC 2.3.1.179). Catalysed by 3-oxoacyl-[acyl-carrier-protein] synthase II: BJD96_09940.
3. 3-Ketoglutaryl-[acp] methyl ester => 3-Hydroxyglutaryl-[acp] methyl ester. 3-Ketoglutaryl-[acp] methyl ester + NADPH + H+ <=> 3-Hydroxyglutaryl-[acp] methyl ester + NADP+ (R10116, EC 1.1.1.100). Catalysed by 3-oxoacyl-[acyl-carrier protein] reductase: BJD96_08250, BJD96_08470, BJD96_08520.
4. 3-Hydroxyglutaryl-[acp] methyl ester => Enoylglutaryl-[acp] methyl ester. 3-Hydroxyglutaryl-[acp] methyl ester <=> Enoylglutaryl-[acp] methyl ester + H2O (R10117, EC 4.2.1.59). Catalysed by 3-hydroxyacyl-[acyl-carrier-protein] dehydratase: BJD96_04305.
5. Enoylglutaryl-[acp] methyl ester => Glutaryl-[acp] methyl ester. Enoylglutaryl-[acp] methyl ester + NADPH + H+ <=> Glutaryl-[acp] methyl ester + NADP+ (R10118, EC 1.3.1.10). Catalysed by enoyl-[acyl-carrier protein] reductase I: BJD96_09830.
6. Glutaryl-[acp] methyl ester => 3-Ketopimeloyl-[acp] methyl ester. Glutaryl-[acp] methyl ester + Malonyl-[acyl-carrier protein] <=> 3-Ketopimeloyl-[acp] methyl ester + CO2 + Acyl-carrier protein (R10119, EC 2.3.1.179). Catalysed by 3-oxoacyl-[acyl-carrier-protein] synthase II: BJD96_09940.
7. 3-Ketopimeloyl-[acp] methyl ester => 3-Hydroxypimeloyl-[acp] methyl ester. 3-Ketopimeloyl-[acp] methyl ester + NADPH + H+ <=> 3-Hydroxypimeloyl-[acp] methyl ester + NADP+ (R10120, EC 1.1.1.100). Catalysed by 3-oxoacyl-[acyl-carrier protein] reductase: BJD96_08250, BJD96_08470, BJD96_08520.
8. 3-Hydroxypimeloyl-[acp] methyl ester => Enoylpimeloyl-[acp] methyl ester. 3-Hydroxypimeloyl-[acp] methyl ester <=> Enoylpimeloyl-[acp] methyl ester + H2O (R10121, EC 4.2.1.59). Catalysed by 3-hydroxyacyl-[acyl-carrier-protein] dehydratase: BJD96_04305.
9. Enoylpimeloyl-[acp] methyl ester => Pimeloyl-[acyl-carrier protein] methyl ester. Enoylpimeloyl-[acp] methyl ester + NADPH + H+ <=> Pimeloyl-[acyl-carrier protein] methyl ester + NADP+ (R10122, EC 1.3.1.10). Catalysed by enoyl-[acyl-carrier protein] reductase I: BJD96_09830.
10. Pimeloyl-[acyl-carrier protein] methyl ester => Pimeloyl-[acyl-carrier protein]. Reaction R09725. No gene is listed for this step.

[Further reactions]
* Biotin => Biotinyl-5'-AMP. ATP + Biotin <=> Diphosphate + Biotinyl-5'-AMP (R01074, EC 6.3.4.15). Catalysed by BirA family transcriptional regulator, biotin operon repressor / biotin---[acetyl-CoA-carboxylase] ligase: BJD96_07010.
* Biotinyl-5'-AMP => Holo-[carboxylase]. Biotinyl-5'-AMP + Apo-[carboxylase] <=> AMP + Holo-[carboxylase] (R05145, EC 6.3.4.15). Catalysed by BirA family transcriptional regulator, biotin operon repressor / biotin---[acetyl-CoA-carboxylase] ligase: BJD96_07010.
